Pyruvate metabolism in Gemella morbillorum M424
Subsystem of AGORA2 Gemella morbillorum M424, a genome-scale metabolic model of Gemella morbillorum M424, version 2.01. It holds 16 reactions and 14 genes.
Reactions are grouped by the subsystem they have in other AGORA2 strains.

1. acetate kinase, EC 2.7.2.1
   Acetate + ATP <-> Acetyl phosphate + ADP  (cytoplasm)
   Genes: g.2334.peg.638
   MetaNetX MNXR390

2. phosphotransacetylase, EC 2.3.1.8
   Acetyl-CoA + phosphate <-> Acetyl phosphate + CoA  (cytoplasm)
   Genes: g.2334.peg.1610
   MetaNetX MNXR4502

3. alcohol dehydrogenase (glycerol), EC 1.1.1.1
   D-Glyceraldehyde + H+ + NADH <-> Glycerol + NAD+  (cytoplasm)
   Genes: g.2334.peg.1071 or g.2334.peg.389
   MetaNetX MNXR68334

4. Lactaldehyde Dehydrogenase, EC 1.2.1.22
   H2O + (S)-lactaldehyde + NAD+ -> 2 H+ + L-lactate + NADH  (cytoplasm)
   Genes: g.2334.peg.440 or g.2334.peg.908
   Rhea 14280; KEGG R01446; MetaNetX MNXR101018

5. S lactate acetaldehyde lyase formate forming
   L-lactate -> Acetaldehyde + Formate  (cytoplasm)
   Genes: g.2334.peg.39

6. acetaldehyde dehydrogenase (acetylating), EC 1.2.1.10
   Acetaldehyde + CoA + NAD+ <-> Acetyl-CoA + H+ + NADH  (cytoplasm)
   Genes: g.2334.peg.1071
   MetaNetX MNXR353

7. L-Lactate dehydrogenase, irreversible
   2 Ferricytochrome c + L-lactate -> 2 Ferrocytochrome C + 2 H+ + Pyruvate  (cytoplasm)
   Genes: g.2334.peg.609

8. D-Lactate Dehydrogenase, EC 1.1.1.28
   D-lactate + NAD+ <-> H+ + NADH + Pyruvate  (cytoplasm)
   Genes: g.2334.peg.604 or g.2334.peg.604
   Rhea 16372; KEGG R00704; MetaNetX MNXR101037

9. pyruvate formate lyase, EC 2.3.1.54
   CoA + Pyruvate -> Acetyl-CoA + Formate  (cytoplasm)
   Genes: g.2334.peg.1481 or g.2334.peg.1583
   MetaNetX MNXR4175

10. L-Lactate dehydrogenase (ubiquinone), EC 1.1.2.3
   L-lactate + Ubiquinone-8 -> Pyruvate + Ubiquinol-8  (cytoplasm)
   Genes: g.2334.peg.609
   MetaNetX MNXR55668

11. L-Lactate dehydrogenase (menaquinone), EC 1.1.2.3
   L-lactate + Menaquinone 8 -> Menaquinol 8 + Pyruvate  (cytoplasm)
   Genes: g.2334.peg.609
   MetaNetX MNXR69304

12. phosphoenolpyruvate carboxylase, reversible, EC 4.1.1.31
   H+ + Oxaloacetate + phosphate <-> CO2 + H2O + Phosphoenolpyruvate  (cytoplasm)
   Genes: g.2334.peg.1349
   MetaNetX MNXR4381

13. D-Lactate dehydrogenase irreversible, EC 1.1.2.4, 1.1.2.5
   2 Ferricytochrome c + D-lactate -> 2 Ferrocytochrome C + 2 H+ + Pyruvate  (cytoplasm)
   Genes: g.2334.peg.604
   MetaNetX MNXR68632

14. Hydroxyacylglutathione Hydrolase, EC 3.1.2.6
   H2O + (R)-S-lactoylglutathionate(1-) -> Reduced glutathione + H+ + D-lactate  (cytoplasm)
   Genes: g.2334.peg.1525
   Rhea 25248; KEGG R01736; MetaNetX MNXR100353

15. Lactoylglutathione Lyase, EC 4.4.1.5
   Reduced glutathione + methylglyoxal -> (R)-S-lactoylglutathionate(1-)  (cytoplasm)
   Genes: g.2334.peg.415
   Rhea 19072; KEGG R02530; MetaNetX MNXR100355

16. D-lactate dehydrogenase, EC 1.1.2.4
   D-lactate + Ubiquinone-8 -> Pyruvate + Ubiquinol-8  (cytoplasm)
   Genes: g.2334.peg.604
   MetaNetX MNXR69308

Genes: g.2334.peg.1071, g.2334.peg.638, g.2334.peg.389, g.2334.peg.604, g.2334.peg.1525, g.2334.peg.39, g.2334.peg.440, g.2334.peg.908, g.2334.peg.415, g.2334.peg.609, g.2334.peg.1481, g.2334.peg.1583, g.2334.peg.1349, g.2334.peg.1610